# Coenzyme metabolism > tetrapyrrol biosynthesis > protoporphyrin IX formation

Organism: Zostera marina
Source: MapMan bin assignment (PLAZA 5.0)

Coenzyme metabolism > tetrapyrrol biosynthesis > protoporphyrin IX formation > uroporphyrinogen III decarboxylase (3):
Zosma04g17710, Zosma07g02830, Zosma06g27180

Coenzyme metabolism > tetrapyrrol biosynthesis > protoporphyrin IX formation > coproporphyrinogen III oxidase activities (2):
Zosma03g22570 Zosma05g08100

Coenzyme metabolism > tetrapyrrol biosynthesis > protoporphyrin IX formation > protoporphyrinogen IX oxidase (1):
Zosma01g22670

Identifier: 7.12.4
Parent bin: Coenzyme metabolism > tetrapyrrol biosynthesis
Child terms with annotated genes: Coenzyme metabolism > tetrapyrrol biosynthesis > protoporphyrin IX formation > uroporphyrinogen III decarboxylase (3); Coenzyme metabolism > tetrapyrrol biosynthesis > protoporphyrin IX formation > coproporphyrinogen III oxidase activities (2); Coenzyme metabolism > tetrapyrrol biosynthesis > protoporphyrin IX formation > protoporphyrinogen IX oxidase (1)
